Organism: Cryobacterium tepidiphilum. Proteins placed by automatic annotation (unreviewed entries).

Sub-pathway: heme O from protoheme
Step 1 of 1: heme o synthase (EC 2.5.1.141). Genes: ctaB (EEJ31_03630, A0A3M8LM73)
  heme b + (2E,6E)-farnesyl diphosphate + H2O = Fe(II)-heme o + diphosphate [RHEA:28070]

Pathway: heme O biosynthesis (porphyrin-containing compound metabolism) in Cryobacterium tepidiphilum.
